A KEGG organism pathway
Organism: Nitrosococcus wardiae (Prokaryotes > Bacteria > other Gammaproteobacteria > Nitrosococcus)
Genes are placed on KEGG's reference pathway by orthology. The organism may not use every step.

Reactions
L-Selenocysteine => L-Alanine + Hydrogen selenide. L-Selenocysteine + Reduced acceptor <=> Hydrogen selenide + L-Alanine + Acceptor (R03599, EC 4.4.1.16). Catalysed by cysteine desulfurase / selenocysteine lyase: E3U44_00840.
Selenate => Adenylyl selenate. ATP + Selenate <=> Diphosphate + Adenylyl selenate (R04929, EC 2.7.7.4). Catalysed by sulfate adenylyltransferase subunit 1: cysN (E3U44_09345); sulfate adenylyltransferase subunit 2: cysD (E3U44_09340).
Selenohomocysteine => L-Selenomethionine. Selenohomocysteine + 5-Methyltetrahydropteroyltri-L-glutamate <=> L-Selenomethionine + Tetrahydropteroyltri-L-glutamate (R09365, EC 2.1.1.13, 2.1.1.14). Catalysed by 5-methyltetrahydrofolate--homocysteine methyltransferase: metH (E3U44_09905); 5-methyltetrahydropteroyltriglutamate--homocysteine methyltransferase: metE (E3U44_17080).
L-Selenomethionine => Methaneselenol. L-Selenomethionine + H2O <=> Methaneselenol + Ammonia + 2-Oxobutanoate (R04770, EC 4.4.1.11). Catalysed by methionine-gamma-lyase: E3U44_10465.
L-Selenomethionine => Selenomethionyl-tRNA(Met). ATP + L-Selenomethionine + tRNA(Met) <=> AMP + Diphosphate + Selenomethionyl-tRNA(Met) (R04773, EC 6.1.1.10). Catalysed by methionyl-tRNA synthetase: metG (E3U44_11080).
Selenite => Hydrogen selenide. Hydrogen selenide + 3 NADP+ + 3 H2O <=> Selenite + 3 NADPH + 5 H+ (R03596, EC 1.8.1.9). Catalysed by thioredoxin reductase (NADPH): trxB (E3U44_07045).
Methylselenic acid => Methaneselenol. 2 NADPH + 2 H+ + Methylselenic acid <=> 2 NADP+ + 2 H2O + Methaneselenol (R09372, EC 1.8.1.9). Catalysed by thioredoxin reductase (NADPH): trxB.

The pathway described above: Selenocompound metabolism - Nitrosococcus wardiae
KEGG pathway nwr00450
Class: Metabolism > Metabolism of other amino acids
